Chromatin organisation > nucleosome remodeling > ETL1 chromatin remodeling complex > ATPase component Etl1
Manihot esculenta, MapMan bin assignment (MapMan store resource 540)

Identifier: 12.4.6.1
Parent bin: Chromatin organisation > nucleosome remodeling > ETL1 chromatin remodeling complex

Genes assigned to this bin (1):
- LOC110601583 (protein CHROMATIN REMODELING 19)
